# RNA biosynthesis > RNA polymerase II-dependent transcription > ELONGATOR transcription elongation complex > ELP2 component

Organism: Ostreococcus lucimarinus
Source: MapMan bin assignment (Mercator4 X4, Ensembl Plants 39)

Genes assigned to this bin (1):
- OSTLU_46295 (hypothetical protein)

Identifier: 15.3.7.2
Parent bin: RNA biosynthesis > RNA polymerase II-dependent transcription > ELONGATOR transcription elongation complex
